1,4-dihydroxy-2-naphthoate biosynthesis in Paenarthrobacter nitroguajacolicus

Class: Quinol/quinone metabolism. Proteins placed by automatic annotation (unreviewed entries).

Sub-pathway: 1,4-dihydroxy-2-naphthoate from chorismate
Step 2 of 7: 2-succinyl-5-enolpyruvyl-6-hydroxy-3-cyclohexene-1-carboxylic-acid synthase (EC 2.2.1.9). Genes: menD (FQP90_11850, A0A558GZM5)
  isochorismate + 2-oxoglutarate + H(+) = 5-enolpyruvoyl-6-hydroxy-2-succinyl-cyclohex-3-ene-1-carboxylate + CO2 [RHEA:25593]
Step 4 of 7: o-succinylbenzoate synthase (EC 4.2.1.113). Genes: menC (FQP90_11860, A0A558GZQ2)
  (1R,6R)-6-hydroxy-2-succinyl-cyclohexa-2,4-diene-1-carboxylate = 2-succinylbenzoate + H2O [RHEA:10196]
Step 6 of 7: 1,4-dihydroxy-2-naphthoyl-CoA synthase (EC 4.1.3.36). Genes: menB (FQP90_12445, A0A558GZY6)
  2-succinylbenzoyl-CoA + H(+) = 1,4-dihydroxy-2-naphthoyl-CoA + H2O [RHEA:26562]
